A KEGG organism pathway
Organism: Stutzerimonas degradans (Prokaryotes > Bacteria > other Gammaproteobacteria > Stutzerimonas)
Derived from the reference map by orthology, which does not show that the pathway is active here.

Reactions
3-Hydroxyanthranilate => Cinnavalininate. 2 3-Hydroxyanthranilate + 4 Oxygen <=> Cinnavalininate + 2 Superoxide + 2 Hydrogen peroxide + 2 H+ (R02670, EC 1.11.1.6). Catalysed by catalase: katE (GOM96_10645), GOM96_13305.
2-Oxoadipate => Glutaryl-CoA. 2-Oxoadipate + CoA + NAD+ <=> Glutaryl-CoA + CO2 + NADH + H+ (R01933, EC 1.2.1.-). Catalysed by dihydrolipoyl dehydrogenase: lpdA (GOM96_00540); 2-oxoglutarate dehydrogenase E2 component (dihydrolipoamide succinyltransferase): odhB (GOM96_00535).
Glutaryl-CoA => Crotonoyl-CoA. Glutaryl-CoA + Electron-transferring flavoprotein <=> Crotonoyl-CoA + Reduced electron-transferring flavoprotein + CO2 (R02488, EC 1.3.8.6). Catalysed by glutaryl-CoA dehydrogenase: GOM96_08365.
Crotonoyl-CoA => (S)-3-Hydroxybutanoyl-CoA. (S)-3-Hydroxybutanoyl-CoA <=> Crotonoyl-CoA + H2O (R03026, EC 4.2.1.17). Catalysed by enoyl-CoA hydratase: GOM96_00600, GOM96_01650; 3-hydroxyacyl-CoA dehydrogenase / enoyl-CoA hydratase / 3-hydroxybutyryl-CoA epimerase / enoyl-CoA isomerase: fadB (GOM96_18190).
(S)-3-Hydroxybutanoyl-CoA => Acetoacetyl-CoA. (S)-3-Hydroxybutanoyl-CoA + NAD+ <=> Acetoacetyl-CoA + NADH + H+ (R01975, EC 1.1.1.35). Catalysed by 3-hydroxyacyl-CoA dehydrogenase / enoyl-CoA hydratase / 3-hydroxybutyryl-CoA epimerase / enoyl-CoA isomerase: fadB.
Acetoacetyl-CoA => Acetyl-CoA. 2 Acetyl-CoA <=> CoA + Acetoacetyl-CoA (R00238, EC 2.3.1.9). Catalysed by acetyl-CoA C-acetyltransferase: GOM96_18160, GOM96_06630, GOM96_01445, GOM96_01465, GOM96_01785.

The pathway described above: Tryptophan metabolism - Stutzerimonas degradans
KEGG pathway sdeg00380
Class: Metabolism > Amino acid metabolism
